N(7)-methylguanine-tRNA biosynthesis in Zea mays

Class: tRNA modification. Proteins placed by automatic annotation (unreviewed entries).

Other members. Genes: B6TK73, C0P5K9, LOC100273070 (A0A804P843)
